Pathway: Valine, leucine and isoleucine degradation - Jeongeupia sp. HS-3
KEGG pathway jes00280
Organism: Jeongeupia sp. HS-3 (Prokaryotes > Bacteria > Betaproteobacteria > Jeongeupia)
Derived from the reference map by orthology, which does not show that the pathway is active here.
Class: Metabolism > Amino acid metabolism

[Reactions]
* L-Leucine <=> 4-Methyl-2-oxopentanoate. L-Leucine + 2-Oxoglutarate <=> 4-Methyl-2-oxopentanoate + L-Glutamate (R01090, EC 2.6.1.42). Catalysed by branched-chain amino acid aminotransferase: ilvE (JHS3_17080).
* Enzyme N6-(dihydrolipoyl)lysine => Enzyme N6-(lipoyl)lysine. Enzyme N6-(dihydrolipoyl)lysine + NAD+ <=> Enzyme N6-(lipoyl)lysine + NADH + H+ (R07618, EC 1.8.1.4). Catalysed by dihydrolipoyl dehydrogenase: JHS3_03770, lpdA1 (JHS3_08010), JHS3_26910.
* 3-Methylglutaconyl-CoA <=> (S)-3-Hydroxy-3-methylglutaryl-CoA. (S)-3-Hydroxy-3-methylglutaryl-CoA <=> 3-Methylglutaconyl-CoA + H2O (R02085, EC 4.2.1.18). Catalysed by methylglutaconyl-CoA hydratase: JHS3_14460.
* 2-Methylacetoacetyl-CoA => Propanoyl-CoA + Acetyl-CoA. Propanoyl-CoA + Acetyl-CoA <=> CoA + 2-Methylacetoacetyl-CoA (R00927, EC 2.3.1.16). Catalysed by acetyl-CoA acyltransferase: JHS3_12350.
* Acetyl-CoA <=> Acetoacetyl-CoA. 2 Acetyl-CoA <=> CoA + Acetoacetyl-CoA (R00238, EC 2.3.1.16, 2.3.1.9). Catalysed by acetyl-CoA C-acetyltransferase: phbA (JHS3_12200); acetyl-CoA acyltransferase: JHS3_12350.
* Acetoacetate <=> Acetoacetyl-CoA. Succinyl-CoA + Acetoacetate <=> Succinate + Acetoacetyl-CoA (R00410, EC 2.8.3.5). Catalysed by 3-oxoacid CoA-transferase subunit A: JHS3_00720; 3-oxoacid CoA-transferase subunit B: JHS3_00710.
* L-Valine <=> 3-Methyl-2-oxobutanoic acid. L-Valine + 2-Oxoglutarate <=> 3-Methyl-2-oxobutanoic acid + L-Glutamate (R01214, EC 2.6.1.42). Catalysed by branched-chain amino acid aminotransferase: ilvE.
* L-Isoleucine <=> (S)-3-Methyl-2-oxopentanoic acid. L-Isoleucine + 2-Oxoglutarate <=> (S)-3-Methyl-2-oxopentanoic acid + L-Glutamate (R02199, EC 2.6.1.42). Catalysed by branched-chain amino acid aminotransferase: ilvE.
